Nucleotide Salvage Pathway in Mycoplasma suis str Illinois
Subsystem of EMBL GEMs Mycoplasma suis str Illinois, a genome-scale metabolic model of Mycoplasma suis str Illinois. It holds 38 reactions and 12 genes.
The model file names no subsystems; reactions are grouped by the subsystem or pathway that their identifiers have in BiGG, VMH, KEGG or MetaCyc, so a group may be only a fragment of its pathway.

reaction | equation | compartment | EC | gene rule | PMID
Adenosine deaminase | Adenosine + H+ + H2O → Inosine + Ammonium | cytosol | 3.5.4.4 | - | -
Insosine kinase | ATP + Inosine → ADP + H+ + IMP | cytosol | 2.7.1.73 | - | -
Purine-nucleoside phosphorylase (Inosine) | Inosine + Phosphate ⇌ Hypoxanthine + Alpha-D-Ribose 1-phosphate | cytosol | 2.4.2.15 | - | -
Purine-nucleoside phosphorylase (Adenosine) | Adenosine + Phosphate ⇌ Adenine + Alpha-D-Ribose 1-phosphate | cytosol | 2.4.2.1 | WP_013608765.1 | -
Purine-nucleoside phosphorylase (Deoxyadenosine) | Deoxyadenosine + Phosphate ⇌ 2-Deoxy-D-ribose 1-phosphate + Adenine | cytosol | 2.4.2.1 | WP_013608765.1 | -
Deoxyuridine phosphorylase | Deoxyuridine + Phosphate ⇌ 2-Deoxy-D-ribose 1-phosphate + Uracil | cytosol | 2.4.2.4 | WP_013608765.1 | -
Purine-nucleoside phosphorylase (Deoxyguanosine) | Deoxyguanosine + Phosphate ⇌ 2-Deoxy-D-ribose 1-phosphate + Guanine | cytosol | 2.4.2.4 | - | -
Thymidine phosphorylase | Phosphate + Thymidine ⇌ 2-Deoxy-D-ribose 1-phosphate + Thymine | cytosol | 2.4.2.4 | - | -
Uracil phosphoribosyltransferase | 5-Phospho-alpha-D-ribose 1-diphosphate + Uracil → Diphosphate + UMP | cytosol | 2.4.2.9 | WP_013610194.1 | -
UMP kinase | ATP + UMP ⇌ ADP + UDP | cytosol | 2.7.4.4 | WP_013609904.1 | -
Adenylate kinase | AMP + ATP ⇌ 2 ADP | cytosol | 2.7.4.3 | WP_013609856.1 | -
Adentylate kinase (GTP) | AMP + GTP ⇌ ADP + GDP | cytosol | 2.7.4.4 | WP_013609814.1 | -
CMP nucleosidase | CMP + H2O → Cytosine + Alpha-D-Ribose 5-phosphate | cytosol | 3.2.2.10 | - | -
Cytosine deaminase | Cytosine + H+ + H2O → Ammonium + Uracil | cytosol | 3.5.4.1 | - | -
Cytidylate kinase (CMP) | ATP + CMP ⇌ ADP + CDP | cytosol | 2.7.4.25 | - | -
Ribonucleoside-diphosphate reductase (CDP) | CDP + Reduced thioredoxin → DCDP + H2O + Oxidized thioredoxin | cytosol | 1.17.4.1 | WP_013608959.1 and WP_043885148.1 and WP_052293978.1 | -
Nucleoside-diphosphate kinase (ATP:dCDP) | ATP + DCDP ⇌ ADP + DCTP | cytosol | 2.7.4.6 | - | -
Deoxyadenylate kinase | ATP + DAMP ⇌ ADP + DADP | cytosol | 2.7.4.3 | - | -
Deoxyguanylate kinase (dGMP:ATP) | ATP + DGMP ⇌ ADP + DGDP | cytosol | 2.7.4.8 | WP_013609814.1 | -
Deoxyuridine kinase (ATP:Deoxyuridine) | ATP + Deoxyuridine → ADP + DUMP + H+ | cytosol | 2.7.1.21 | WP_013608758.1 | -
Thymidylate synthase | DUMP + 5,10-Methylenetetrahydrofolate → 7,8-Dihydrofolate + DTMP | cytosol | 2.1.1.45 | - | -
DTMP kinase | ATP + DTMP ⇌ ADP + DTDP | cytosol | 2.7.4.9 | WP_013610168.1 | -
Nucleoside-diphosphate kinase (ATP:dTDP) | ATP + DTDP ⇌ ADP + DTTP | cytosol | 2.7.4.6 | - | -
Uridylate kinase (dUMP) | ATP + DUMP ⇌ ADP + DUDP | cytosol | 2.7.4.9 | WP_013609904.1 or WP_013610168.1 | -
Nucleoside-diphosphate kinase (ATP:dUDP) | ATP + DUDP ⇌ ADP + DUTP | cytosol | 2.7.4.6 | - | -
DUTP diphosphatase | DUTP + H2O → DUMP + H+ + Diphosphate | cytosol | 3.6.1.23 | - | -
Guanylate kinase (GMP:ATP) | ATP + GMP ⇌ ADP + GDP | cytosol | 2.7.4.8 | WP_013609814.1 | -
Nucleoside-diphosphate kinase (ATP:UDP) | ATP + UDP ⇌ ADP + UTP | cytosol | 2.7.4.6 | - | -
Ribonucleoside triphosphate reductase  UTP | Reduced thioredoxin + UTP → DUTP + H2O + Oxidized thioredoxin | cytosol | 1.17.4.2 | WP_013609426.1 | -
Nicotinate-nucleotide adenylyltransferase | ATP + H+ + Nicotinate D-ribonucleotide ⇌ Deamino-NAD+ + Diphosphate | cytosol | 2.7.7.18 | WP_013609799.1 | -
5'-nucleotidase (dGMP) | DGMP + H2O → Deoxyguanosine + Phosphate | cytosol | 3.1.3.89 | - | -
Ribonucleoside-diphosphate reductase (ADP) | ADP + Reduced thioredoxin → DADP + H2O + Oxidized thioredoxin | cytosol | 1.17.4.1 | WP_013608959.1 and WP_043885148.1 and WP_052293978.1 | -
Ribonucleoside-diphosphate reductase (GDP) | GDP + Reduced thioredoxin → DGDP + H2O + Oxidized thioredoxin | cytosol | 1.17.4.1 | WP_013608959.1 and WP_043885148.1 and WP_052293978.1 | -
Ribonucleoside-diphosphate reductase (UDP) | Reduced thioredoxin + UDP → DUDP + H2O + Oxidized thioredoxin | cytosol | 1.17.4.1 | WP_013608959.1 and WP_043885148.1 and WP_052293978.1 | -
Ribonucleoside triphosphate reductase  ATP | ATP + Reduced thioredoxin → DATP + H2O + Oxidized thioredoxin | cytosol | 1.17.4.2 | WP_013609426.1 | -
Ribonucleoside triphosphate reductase  GTP | GTP + Reduced thioredoxin → DGTP + H2O + Oxidized thioredoxin | cytosol | 1.17.4.2 | WP_013609426.1 | -
Ribonucleoside triphosphate reductase  CTP | CTP + Reduced thioredoxin → DCTP + H2O + Oxidized thioredoxin | cytosol | 1.17.4.2 | WP_013609426.1 | -
Thymidine kinase (ATP:thymidine) | ATP + Thymidine → ADP + DTMP + H+ | cytosol | 2.7.1.21 | WP_013608758.1 | -